Organism: Streptosporangium roseum DSM 43021. Proteins placed by automatic annotation (unreviewed entries).

Member: phosphoenolpyruvate carboxykinase (GTP) (EC 4.1.1.32). Genes: pckG (Sros_8530, D2B2E6)
  oxaloacetate + GTP = phosphoenolpyruvate + GDP + CO2 [RHEA:10388]
Member: fructose-bisphosphatase (EC 3.1.3.11). Genes: Sros_8487 (D2B2A5)
  beta-D-fructose 1,6-bisphosphate + H2O = beta-D-fructose 6-phosphate + phosphate [RHEA:11064]
Member: triose-phosphate isomerase (EC 5.3.1.1). Genes: tpiA (Sros_6036, D2AVB8)
  D-glyceraldehyde 3-phosphate = dihydroxyacetone phosphate [RHEA:18585]

Pathway: gluconeogenesis (carbohydrate biosynthesis) in Streptosporangium roseum DSM 43021.
